Kinesins

Organism: Gallus gallus
Source: Reactome R-GGA-983189; GO: microtubule-based movement (GO:0007018)

Inferred computationally, by protein orthology, from the curated human pathway; names of forms and residue numbers follow that pathway's proteins.

Part of: Factors involved in megakaryocyte development and platelet production

PMID: 19851335, 15479732, 20930137, 18626067

Steps (the source gives no order):

(1) Kinesin-7 is a dimer
Inputs: 2 CENPE
Outputs: CENP-E dimer
Compartment: cytosol
Where:
  CENP-E dimer = complex of 2 CENPE
PMID: 12361599, 2022189, 18342609, 8743943

(2) Kinesin-6 and RACGAP1 form the heterotetrameric complex centralspindlin
Inputs: 2 Kinesin-6 + 2 RACGAP1
Outputs: Centralspindlin
Compartment: cytosol
Where:
  Kinesin-6 = any of KIF23, KIF20A
  Centralspindlin = complex of 2 Kinesin-6, 2 RACGAP1
PMID: 1406973, 11782313

(3) Kinesin-13 is a dimer
Inputs: 2 Kinesin-13 monomers
Outputs: Kinesin-13 dimers
Compartment: cytosol
Where:
  Kinesin-13 monomers = any of KIF2B (KIF2A), KIF2A, KIF2C
  Kinesin-13 dimers = any of KIF2A dimer, KIF2B dimer, MCAK dimer
  KIF2A dimer = complex of 2 KIF2A
  KIF2B dimer = complex of 2 KIF2B (KIF2A)
  MCAK dimer = complex of 2 KIF2C
PMID: 9989498, 17538014, 7822426

(4) Kinesin-3 is a dimer
Inputs: 2 Kinesin-3 monomers
Outputs: Kinesin-3 dimers
Compartment: cytosol
Where:
  Kinesin-3 monomers = any of KIF3A, KIF3B (RCJMB04_3m6)
  Kinesin-3 dimers = any of KIF3A dimer, KIF3B dimer
  KIF3A dimer = complex of 2 KIF3A
  KIF3B dimer = complex of 2 KIF3B (RCJMB04_3m6)
PMID: 9548721, 19338388, 7528108, 7539720

(5) Chromokinesins form dimers
Inputs: 2 KIF4
Outputs: Kinesin-4 homodimers
Compartment: cytosol
Where:
  KIF4 = any of KIF4A (KIF4B), KIF4B
  Kinesin-4 homodimers = any of KIF4A homodimer, KIF4B homodimer
  KIF4A homodimer = complex of 2 KIF4A (KIF4B)
  KIF4B homodimer = complex of 2 KIF4B
PMID: 12606572, 8599929, 7929562, 15946846, 15326200

(6) Kinesin-5 is a homotetramer
Inputs: 4 KIF11
Outputs: Kinesin-5 homotetramer
Compartment: cytosol
Where:
  Kinesin-5 homotetramer = complex of 4 KIF11
PMID: 8548803, 8083185, 15875026, 17846176

(7) Kinesins move along microtubules consuming ATP
Inputs: ATP + Kinesins:microtubule
Outputs: ADP + Kinesins:microtubule
Compartment: cytosol
Where:
  Kinesins:microtubule = complex of Microtubule, Kinesins
  Microtubule = complex of 13 Microtubule protofilament
  Kinesins = any of Kinesin-2, Kinesin-3 dimers, Kinesin-4 homodimers, Kinesin-5 homotetramer, Centralspindlin, KIF18A dimer, CENP-E dimer, KIF26A, KIF15 dimer, Kinesin-13 dimers, KIF1A, KIF26B, KIF13B, KIF16B, KIF18B, KIF1B, KIF21A, KIF21B, KIF27, KIF28P, KIF6, KIF9 dimer
  Kinesin-2 = complex of KIF3A partners, KIF3A, KIFAP3
  KIF3A partners = any of KIF3B (RCJMB04_3m6), KIF3C
  KIF18A dimer = complex of 2 KIF18A
  KIF15 dimer = complex of 2 KIF15
  KIF9 dimer = complex of 2 KIF9
PMID: 12368902, 10872464, 2142332, 20160108, 20018897, 10617199, 8602245

Participating genes (27): CENPE, KIF11, KIF13B, KIF15, KIF16B, KIF18A, KIF18B, KIF1A, KIF1B, KIF20A, KIF21A, KIF21B, KIF23, KIF26A, KIF26B, KIF27, KIF28P, KIF2A, KIF2C, KIF3A, KIF3C, KIF4B, KIF6, KIF9, KIFAP3, RACGAP1, RCJMB04_3m6